Organism: Tripterygium wilfordii
Source: MapMan bin assignment (PLAZA 5.0)

Genes assigned to this bin (2):
- TWI63G1061
- TWI39G0772

MapMan bin: Coenzyme metabolism > coenzyme A biosynthesis > phosphopantothenoylcysteine decarboxylase
Identifier: 7.4.4
Parent bin: Coenzyme metabolism > coenzyme A biosynthesis
